Organism: Chromobacterium violaceum ATCC 12472, genome GCF_000007705.1 (Betaproteobacteria); 16 of 20 orthologous groups of one pathway present.

- PurF, Glutamine phosphoribosylpyrophosphate amidotransferase (COG0034; EC 2.4.2.14): CV_RS12295 (WP_011136062.1, 509 aa)
- PurD, Phosphoribosylamine-glycine ligase (COG0151; EC 6.3.4.13): CV_RS02685 (WP_011134102.1, 425 aa)
- PurN, Folate-dependent phosphoribosylglycinamide formyltransferase (COG0299; EC 2.1.2.2): CV_RS17900 (WP_011137163.1, 213 aa)
- PurU, Formyltetrahydrofolate hydrolase (COG0788; EC 3.5.1.10): CV_RS09420 (WP_043595952.1, 287 aa)
- PurL1, Phosphoribosylformylglycinamidine (FGAM) synthase, synthetase domain (COG0046; EC 6.3.5.3): CV_RS09980 (WP_011135592.1, 1319 aa)
- PurL2, Phosphoribosylformylglycinamidine (FGAM) synthase, glutamine amidotransferase domain (COG0047; EC 6.3.5.3): CV_RS09980 (WP_011135592.1, 1319 aa)
- PurM, Phosphoribosylaminoimidazole (AIR) synthetase (COG0150; EC 6.3.3.1): CV_RS17895 (WP_011137162.1, 345 aa)
- PurK, Phosphoribosylaminoimidazole carboxylase (NCAIR synthetase) (COG0026; EC 6.3.4.18): CV_RS00735 (WP_011133717.1, 376 aa)
- PurE, Phosphoribosylcarboxyaminoimidazole (NCAIR) mutase (COG0041; EC 5.4.99.18): CV_RS00730 (WP_011133716.1, 162 aa)
- PurC, Phosphoribosylaminoimidazole-succinocarboxamide (SAICAR) synthase (COG0152; EC 6.3.2.6): CV_RS00750 (WP_043595195.1, 292 aa)
- PurB, Adenylosuccinate lyase (COG0015; EC 4.3.2.2): CV_RS18980 (WP_011137381.1, 456 aa)
- PurH, Phosphoribosylaminoimidazolecarboxamide formyltransferase (AICAR transformylase) (COG0138; EC 2.1.2.3): CV_RS02680 (WP_011134101.1, 525 aa)
- PurA, Adenylosuccinate synthase (COG0104; EC 6.3.4.4): CV_RS03380 (WP_011134252.1, 432 aa), CV_RS17435 (WP_011137075.1, 431 aa)
- GuaB, IMP dehydrogenase/GMP reductase (COG0516; EC 1.1.1.205): CV_RS06320 (WP_011134857.1, 487 aa), CV_RS14300 (WP_011136469.1, 316 aa)
- GuaA1, GMP synthase, glutamine amidotransferase domain (COG0518; EC 6.3.5.2): CV_RS17085 (WP_085953301.1, 527 aa), CV_RS18535 (WP_011137293.1, 232 aa)
- GuaA2, GMP synthase, PP-ATPase domain/subunit (COG0519; EC 6.3.5.2): CV_RS17085 (WP_085953301.1, 527 aa)
Not found in this genome: PurT (COG0027), PurS (COG1828), PurP (COG1759), PurO (COG3363)

Pathway or system: Purine biosynthesis.
